AGORA2 Proteiniphilum acetatigenes DSM 18083: Vitamin B6 metabolism
Organism: Proteiniphilum acetatigenes DSM 18083
10 reactions and 9 genes.
Reactions are grouped by the subsystem they have in other AGORA2 strains.

1. Erythrose 4-phosphate dehydrogenase, EC 1.2.1.72
   D-Erythrose 4-phosphate + H2O + NAD+ ⇌ 4-Phospho-D-erythronate + 2 H+ + NADH  (cytoplasm)
   Genes: F597_RS0114305 or F597_RS0110055

2. Erythronate 4-phosphate (4per) dehydrogenase, EC 1.1.1.290
   4-Phospho-D-erythronate + NAD+ ⇌ H+ + NADH + 2-Oxo-3-hydroxy-4-phosphobutanoate  (cytoplasm)
   Genes: F597_RS0116575

3. O-Phospho-4-hydroxy-L-threonine:2-oxoglutarate aminotransferase, EC 2.6.1.52
   L-glutamate + 2-Oxo-3-hydroxy-4-phosphobutanoate ⇌ 2-Oxoglutarate + O-Phospho-4-hydroxy-L-threonine  (cytoplasm)
   Genes: F597_RS0104325

4. 4-Hydroxy-L-threonine synthase, EC 4.2.3.1
   H2O + O-Phospho-4-hydroxy-L-threonine → 4-Hydroxy-L-threonine + phosphate  (cytoplasm)
   Genes: F597_RS0102280

5. NAD-dependent threonine 4-phosphate dehydrogenase, EC 1.1.1.262
   NAD+ + O-Phospho-4-hydroxy-L-threonine ⇌ 2-Amino-3-oxo-4-phosphonooxybutyrate + H+ + NADH  (cytoplasm)
   Genes: F597_RS0118125

6. pyridoxine 5-phosphate synthase, EC 2.6.99.2
   3-Amino-2-oxopropyl phosphate + 1-deoxy-D-xylulose 5-phosphate → 2 H2O + H+ + Pyridoxine 5-phosphate + phosphate  (cytoplasm)
   Genes: F597_RS0113390

7. Pyridoxine 5-Phosphate Oxidase, EC 1.4.3.5
   O2 + Pyridoxine 5-phosphate → Hydrogen peroxide + Pyridoxal 5-phosphate  (cytoplasm)
   Genes: F597_RS0119590 or F597_RS0110025

8. pyridoxine 5-phosphate oxidase (anaerboic, EC 1.4.3.5
   NAD+ + Pyridoxine 5-phosphate → H+ + NADH + Pyridoxal 5-phosphate  (cytoplasm)

9. Pyridoxine biosynthesis glutamine amidotransferase, EC 2.4.2.-
   Glyceraldehyde 3-phosphate + L-glutamine + D-ribulose 5-phosphate(2-) → L-glutamate + 3 H2O + H+ + phosphate + Pyridoxal 5-phosphate  (cytoplasm)

10. Pyridoxamine 5-Phosphate Oxidase, EC 1.4.3.5
   H2O + O2 + Pyridoxamine 5-phosphate → Hydrogen peroxide + Ammonium + Pyridoxal 5-phosphate  (cytoplasm)
   Genes: F597_RS0119590 or F597_RS0110025

Genes: F597_RS0102280, F597_RS0114305, F597_RS0110055, F597_RS0104325, F597_RS0119590, F597_RS0110025, F597_RS0113390, F597_RS0116575, F597_RS0118125